Glutathione metabolism in Mycobacterium farcinogenes
Subsystem of 1802.11 (emmamglass/ProbioticsAndWomensHealth), a genome-scale metabolic model of Mycobacterium farcinogenes. It holds 13 reactions and 19 genes.
The model file names no subsystems; reactions are grouped by the subsystem or pathway that their identifiers have in BiGG, VMH, KEGG or MetaCyc, so a group may be only a fragment of its pathway.
Identifiers like amd:AMED_0106 are KEGG genes, often of other species, which seem to stand in for this genome's matching genes.

- R-S-Glutathione + H2O <-> R-S-Cysteinylglycine + L-Glutamate in the cytosol. (5-Glutamyl)-peptide:amino-acid 5-glutamyltransferase (EC 2.3.2.2), encoded by amd:AMED_0106 or mft:XA26_28990.
- H2O + GSH <-> L-Glutamate + Cys-Gly in the cytosol. Glutathione Gamma-Glutamylaminopeptidase (EC 2.3.2.2, 3.4.19.13), encoded by amd:AMED_0106 or mft:XA26_28990.
- ATP + L-Glutamate + L-Cysteine -> ADP + Phosphate + H+ + gamma-Glutamylcysteine in the cytosol. Gamma-Glutamylcysteine Synthetase (EC 6.3.2.2), encoded by fre:Franean1_2292 or mft:XA26_56050 or rop:ROP_41610 or myv:G155_06580 or fal:FRAAL4489 or myv:G155_04530.
- gamma-Glutamylcysteine -> 5-Oxoproline + L-Cysteine in the cytosol. (5-L-Glutamyl)-L-amino-acid 5-glutamyltransferase (cyclizing) (EC 2.3.2.4), encoded by mey:TM49_01910 or cct:CC1_08810.
- Cys-Gly + H2O <-> L-Cysteine + Glycine in the cytosol. L-cysteinylglycine dipeptidase (EC 3.4.11.1, 3.4.11.2, 3.4.11.23), encoded by myv:G155_19815 or nit:NAL212_2064 or mrh:MycrhN_4495 or mxa:MXAN_0644 or leb:G7066_01435.
- R-S-Cysteinylglycine + H2O <-> Glycine + R-S-Alanine in the cytosol. Cytosol Aminopeptidase (EC 3.4.11.1, 3.4.11.2, 3.4.11.23), encoded by myv:G155_19815 or nit:NAL212_2064 or mrh:MycrhN_4495 or mxa:MXAN_0644 or leb:G7066_01435.
- (5-L-Glutamyl)-L-amino acid <-> L-Amino acid + 5-Oxoproline in the cytosol. (5-L-Glutamyl)-L-amino-acid 5-glutamyltransferase (cyclizing) (EC 2.3.2.4), encoded by mey:TM49_01910 or cct:CC1_08810.
- GSH + L-Amino acid <-> (5-L-Glutamyl)-L-amino acid + Cys-Gly in the cytosol. Glutathione:L-Amino-Acid 5-Glutamyltransferase (EC 2.3.2.2), encoded by amd:AMED_0106 or mft:XA26_28990.
- NADP + Isocitrate -> NADPH + CO2 + 2-Oxoglutarate in the cytosol. Isocitrate Dehydrogenase (Nadp+) (EC 1.1.1.42), encoded by mft:XA26_17270.
- H2O2 + 2 GSH -> 2 H2O + Oxidized glutathione in the cytosol. GLUTATHIONE PEROXIDASE 6 (EC 1.11.1.9), encoded by myv:G155_05265.
- NADPH + H+ + Oxidized glutathione <-> NADP + 2 GSH in the cytosol. Glutathione Reductase (Nadph) (EC 1.6.4.2, 1.8.1.7), encoded by mzh:Mzhil_1631.
- Spermidine + ATP + GSH -> Glutathionylspermidine + ADP + Phosphate + H+ in the cytosol. gamma-L-Glutamyl-L-cysteinyl-glycine:spermidine ligase (ADP-forming) (EC 6.3.1.8, 6.3.1.9), encoded by rrf:F11_19045.
- H2O + Glutathionylspermidine <-> GSH + Spermidine in the cytosol. gamma-L-Glutamyl-L-cysteinyl-glycine:spermidine amidase (EC 3.5.1.-, 3.5.1.78), encoded by rrf:F11_19045.